Organism: Metabacillus lacus. Proteins placed by automatic annotation (unreviewed entries).

Sub-pathway: (S)-dihydroorotate from bicarbonate
Step 1 of 3: carbamoyl-phosphate synthase (glutamine-hydrolyzing) (EC 6.3.5.5); glutaminase (EC 3.5.1.2). Genes: carA (GJU40_09950, A0A7X2IZ59), carA (GJU40_14385, A0A7X2J2B4)
  hydrogencarbonate + L-glutamine + 2 ATP + H2O = carbamoyl phosphate + L-glutamate + 2 ADP + phosphate + 2 H(+) [RHEA:18633]
  L-glutamine + H2O = L-glutamate + NH4(+) [RHEA:15889]
Step 1 of 3: carbamoyl-phosphate synthase (glutamine-hydrolyzing) (EC 6.3.5.5); carbamoyl-phosphate synthase (ammonia) (EC 6.3.4.16). Genes: carB (GJU40_09945, A0A7X2IZ56), carB (GJU40_14390, A0A7X2J147)
  hydrogencarbonate + L-glutamine + 2 ATP + H2O = carbamoyl phosphate + L-glutamate + 2 ADP + phosphate + 2 H(+) [RHEA:18633]
  hydrogencarbonate + NH4(+) + 2 ATP = carbamoyl phosphate + 2 ADP + phosphate + 2 H(+) [RHEA:18029]
Step 2 of 3: aspartate carbamoyltransferase (EC 2.1.3.2). Genes: pyrB (GJU40_14375, A0A7X2J0Z9)
  carbamoyl phosphate + L-aspartate = N-carbamoyl-L-aspartate + phosphate + H(+) [RHEA:20013]
Step 3 of 3: dihydroorotase (EC 3.5.2.3). Genes: pyrC (GJU40_14380, A0A7X2J1D8)
  (S)-dihydroorotate + H2O = N-carbamoyl-L-aspartate + H(+) [RHEA:24296]

Sub-pathway: orotate from (S)-dihydroorotate (NAD(+) route)
Step 1 of 1: dihydroorotate dehydrogenase (NAD(+)) (EC 1.3.1.14). Genes: pyrD (GJU40_14400, A0A7X2J0S8)
  (S)-dihydroorotate + NAD(+) = orotate + NADH + H(+) [RHEA:13513]
  (S)-dihydroorotate + A = orotate + AH2 [RHEA:18073]

Sub-pathway: UMP from orotate
Step 1 of 2: orotate phosphoribosyltransferase (EC 2.4.2.10). Genes: pyrE (GJU40_14410, A0A7X2J0S4)
  orotidine 5'-phosphate + diphosphate = orotate + 5-phospho-alpha-D-ribose 1-diphosphate [RHEA:10380]
Step 2 of 2: orotidine-5'-phosphate decarboxylase (EC 4.1.1.23). Genes: pyrF (GJU40_14405, A0A7X2J0R9)
  orotidine 5'-phosphate + H(+) = UMP + CO2 [RHEA:11596]

Not placed at a step:
Other members. Genes: pyrK (GJU40_14395, A0A7X2J0S6)

Pathway: UMP biosynthesis via de novo pathway (pyrimidine metabolism) in Metabacillus lacus.
